RNA degradation - Corynebacterium lactis
KEGG pathway clw03018
Organism: Corynebacterium lactis (Prokaryotes > Bacteria > Actinomycetota > Corynebacterium)
The steps and any description are KEGG's general ones. This genome's genes are matched to them by orthology.
Class: Genetic Information Processing > Folding, sorting and degradation

The correct processing, quality control and turnover of cellular RNA molecules are critical to many aspects in the expression of genetic information. In eukaryotes, two major pathways of mRNA decay exist and both pathways are initiated by poly(A) shortening of the mRNA. In the 5' to 3' pathway, this is followed by decapping which then permits the 5' to 3' exonucleolytic degradation of transcripts. In the 3' to 5' pathway, the exosome, a large multisubunit complex, plays a key role. The exosome exists in archaeal cells, too. In bacteria, endoribonuclease E, a key enzyme involved in RNA decay and processing, organizes a protein complex called degradosome. RNase E or R interacts with the phosphate-dependent exoribonuclease polynucleotide phosphorylase, DEAD-box helicases, and additional factors in the RNA-degrading complex.

[Genes]
- CLAC_03675: ribonuclease E [K08300; EC 3.1.26.12]
- eno (CLAC_08975): enolase [K01689; EC 4.2.1.11]
- CLAC_05375: polynucleotide phosphorylase [K00962; EC 2.7.7.8]
- CLAC_04405: DEAD/DEAH box helicase [K05592; EC 5.6.2.7]
- CLAC_04540: transcription termination factor Rho [K03628]
- CLAC_05420: ribonuclease J [K12574; EC 3.1.-.-]
- dnaK (CLAC_11295): molecular chaperone DnaK [K04043]
- groEL (CLAC_10940): molecular chaperone GroEL [K04077; EC 5.6.1.7]
- groEL (CLAC_02330): molecular chaperone GroEL [K04077; EC 5.6.1.7]
- CLAC_09085: RNA polymerase sigma factor [K22468; EC 2.7.4.34]
- CLAC_10935: polyphosphate kinase [K22468; EC 2.7.4.34]
- CLAC_12310: poly(A) polymerase [K00970; EC 2.7.7.19]
